Lipopolysaccharide biosynthesis in Catalinimonas alkaloidigena

Class: Bacterial outer membrane biogenesis. Proteins placed by automatic annotation (unreviewed entries).

Member: 3-deoxy-8-phosphooctulonate synthase (EC 2.5.1.55). Genes: SAMN05421823_11746 (A0A1G9UQS4)
  D-arabinose 5-phosphate + phosphoenolpyruvate + H2O = 3-deoxy-alpha-D-manno-2-octulosonate-8-phosphate + phosphate [RHEA:14053]
